# RNA biosynthesis > DNA-dependent RNA polymerase complexes > RNA polymerase I complex > subunit NRPA3

Organism: Arabidopsis thaliana
Source: MapMan bin assignment (MapMan store resource 532)

Genes assigned to this bin (2):
- ATRPAC42 (DNA-directed RNA polymerase family protein)
- RPAC43 (RNA polymerase I subunit 43)

Identifier: 15.1.1.3
Parent bin: RNA biosynthesis > DNA-dependent RNA polymerase complexes > RNA polymerase I complex
